Galactose metabolism in Zavarzinia aquatilis

Class: Carbohydrate metabolism. Proteins placed by automatic annotation (unreviewed entries).

Member: UDP-glucose 4-epimerase (EC 5.1.3.2). Genes: galE (DKG74_03180, A0A317EKS3)
  UDP-alpha-D-glucose = UDP-alpha-D-galactose [RHEA:22168]
